Photosynthesis > photophosphorylation > photosystem II > photosynthetic acclimation > acclimation factor activities
Prasinoderma coloniale, MapMan bin assignment (PLAZA 5.0)

Identifier: 1.1.1.5.5
Parent bin: Photosynthesis > photophosphorylation > photosystem II > photosynthetic acclimation
Child terms with annotated genes: Photosynthesis > photophosphorylation > photosystem II > photosynthetic acclimation > acclimation factor activities > acclimation factor (MPH2) (1); Photosynthesis > photophosphorylation > photosystem II > photosynthetic acclimation > acclimation factor activities > acclimation factor (APE) (1)

Photosynthesis > photophosphorylation > photosystem II > photosynthetic acclimation > acclimation factor activities > acclimation factor (MPH2) (1):
PRCOL_00001366

Photosynthesis > photophosphorylation > photosystem II > photosynthetic acclimation > acclimation factor activities > acclimation factor (APE) (1):
- PRCOL_00000779
